Carbohydrate-active enzymes of one genome, by CAZy family (locus or protein name [GenBank protein]).
Glycoside Hydrolases (GH) in 77 proteins; GlycosylTransferases (GT) in 44 proteins; Polysaccharide Lyases (PL) in 4 proteins; Carbohydrate Esterases (CE) in 13 proteins; Carbohydrate-Binding Modules (CBM) in 75 proteins

GH1 (2): N1236_04290 [UWV47738.1]; N1236_10595 [UWV46020.1]
GH2+CBM6 (1): N1236_14695 [UWV46770.1]
GH3 (2): N1236_10015 [UWV45911.1]; N1236_05170 [UWV47905.1]
GH5 (5): N1236_11700 [UWV46228.1]; N1236_02010 [UWV47316.1]; N1236_09000 [UWV45720.1]; N1236_09580 [UWV45830.1]; N1236_02105 [UWV47335.1]
GH5+CBM32 (1): N1236_07485 [UWV48345.1]
GH5+CBM6+CBM13+CBM62 (1): N1236_14670 [UWV46765.1]
GH5+CE2 (1): N1236_07620 [UWV48370.1]
GH8 (1): N1236_10290 [UWV45965.1]
GH9 (3): N1236_07475 [UWV48343.1]; N1236_10265 [UWV45960.1]; N1236_02035 [UWV47321.1]
GH9+CBM3 (7): N1236_08965 [UWV45713.1]; N1236_08570 [UWV45638.1]; N1236_07885 [UWV45508.1]; N1236_11450 [UWV46181.1]; N1236_01800 [UWV47275.1]; N1236_08790 [UWV45679.1]; N1236_09435 [UWV45801.1]
GH9+CBM3+CBM3 (3): N1236_11465 [UWV46184.1]; N1236_15535 [UWV46927.1]; N1236_01795 [UWV47274.1]
GH10 (1): N1236_14255 [UWV46691.1]
GH11+CBM6+CE4 (1): N1236_02625 [UWV47433.1]
GH15 (1): N1236_12645 [UWV46405.1]
GH16 (1): N1236_10605 [UWV46022.1]
GH18 (2): N1236_10285 [UWV45964.1]; N1236_02220 [UWV47358.1]
GH23 (2): N1236_01715 [UWV47261.1]; N1236_07180 [UWV48285.1]
GH26+GH5+CBM11 (1): N1236_11705 [UWV46229.1]
GH30+CBM42+GH43 (1): N1236_14365 [UWV46709.1]
GH30+CBM6 (1): N1236_02850 [UWV47473.1]
GH39+CBM35+CBM35 (1): N1236_14355 [UWV46708.1]
GH43+CBM13 (1): N1236_08320 [UWV45590.1]
GH43+CBM6 (1): N1236_14690 [UWV46769.1]
GH43+CBM6+CBM6 (1): N1236_05095 [UWV47890.1]
GH43+CBM91+CBM6 (1): N1236_14675 [UWV46766.1]
GH48 (1): N1236_14105 [UWV46662.1]
GH48+CBM3 (1): N1236_11310 [UWV46153.1]
GH51 (1): N1236_00690 [UWV47068.1]
GH53 (1): N1236_04425 [UWV47765.1]
GH74 (1): N1236_04435 [UWV47767.1]
GH81 (1): N1236_08325 [UWV45591.1]
GH94 (2): N1236_10260 [UWV45959.1]; N1236_02725 [UWV47451.1]
GH124 (1): N1236_09425 [UWV45799.1]
GH126 (1): N1236_14535 [UWV46742.1]
GH130 (1): N1236_03430 [UWV47573.1]
GH133 (1): N1236_11075 [UWV46108.1]
GH141+CBM6 (1): N1236_14685 [UWV46768.1]
GT1 (3): N1236_10055 [UWV45919.1]; N1236_13235 [UWV46514.1]; N1236_13240 [UWV46515.1]
GT2 (11): N1236_04650 [UWV47808.1]; N1236_04635 [UWV47805.1]; N1236_05230 [UWV47916.1]; N1236_12650 [UWV46406.1]; N1236_03340 [UWV47560.1]; N1236_00740 [UWV47078.1]; N1236_03330 [UWV47558.1]; N1236_04630 [UWV47804.1]; N1236_03315 [UWV47555.1]; N1236_15420 [UWV46909.1]; N1236_10615 (fragment) [UWV46024.1]
GT4 (12): N1236_01140 [UWV47154.1]; N1236_06115 [UWV48082.1]; N1236_04935 [UWV47860.1]; N1236_01515 (CsaB) [UWV47221.1]; N1236_11955 [UWV46278.1]; N1236_04620 [UWV47802.1]; N1236_15405 [UWV46906.1]; N1236_03440 [UWV47575.1]; N1236_01465 [UWV47212.1]; N1236_00725 [UWV47075.1]; N1236_15395 [UWV46904.1]; N1236_15410 [UWV46907.1]
GT5 (2): N1236_10230 (GlgA) [UWV45953.1]; N1236_05030 (GlgA) [UWV47877.1]
GT8 (1): N1236_04440 [UWV47768.1]
GT26 (1): N1236_01510 [UWV47220.1]
GT28 (3): N1236_03755 [UWV47636.1]; N1236_06710 (MurG) [UWV48195.1]; N1236_00235 [UWV46981.1]
GT32 (1): N1236_00705 [UWV47071.1]
GT35 (1): N1236_09820 (GlgP) [UWV45877.1]
GT51 (1): N1236_12505 [UWV46380.1]
GT84+GH189+GH94 (1): N1236_05335 [UWV47936.1]
GT119 (3): N1236_06705 (SpovE) [UWV48194.1]; N1236_03020 [UWV47505.1]; N1236_06665 (RodA) [UWV48186.1]
GT121 (2): N1236_01145 [UWV47155.1]; N1236_01475 [UWV47214.1]
GTnc (1): N1236_14875 (PseG) [UWV46805.1]
PL1+CBM35 (1): N1236_02525 [UWV47414.1]
PL1+CBM35+PL9 (1): N1236_14595 [UWV46753.1]
PL11 (1): N1236_10405 [UWV48466.1]
CE3+CE3 (1): N1236_07615 [UWV48369.1]
CE4 (2): N1236_06170 (PdaA) [UWV48093.1]; N1236_08895 [UWV45700.1]
CE7 (1): N1236_03115 [UWV47523.1]
CE8 (1): N1236_02520 [UWV47413.1]
CE9 (1): N1236_14655 (NagA) [UWV46762.1]
CE12+CBM35+CE12 (1): N1236_03565 [UWV47600.1]
CEnc (1): N1236_02140 [UWV47342.1]
CEnc+CBM6 (1): N1236_14680 [UWV46767.1]
CEnc+CBM6+GH10 (1): N1236_13545 [UWV46574.1]
CBM3 (7): N1236_11370 [UWV46165.1]; N1236_10300 [UWV45967.1]; N1236_10280 [UWV45963.1]; N1236_09585 [UWV45831.1]; N1236_00480 [UWV47026.1]; N1236_03200 [UWV47537.1]; N1236_00285 [UWV46990.1]
CBM3+CBM4 (1): N1236_05165 [UWV47904.1]
CBM3+GH5 (1): N1236_14420 [UWV46719.1]
CBM4+GH9 (1): N1236_09540 [UWV45822.1]
CBM4+GH9+CBM3 (1): N1236_09535 [UWV45821.1]
CBM6 (1): N1236_13275 [UWV46522.1]
CBM16+CBM16 (1): N1236_02005 [UWV47315.1]
CBM22+GH10 (2): N1236_12970 [UWV46467.1]; N1236_00905 [UWV47110.1]
CBM22+GH10+CBM22+CEnc (1): N1236_07020 [UWV48256.1]
CBM30+GH9+GH44+CBM44 (1): N1236_08575 [UWV45639.1]
CBM34+GH13 (1): N1236_07625 [UWV48371.1]
CBM35+GH26 (2): N1236_11505 [UWV46192.1]; N1236_02030 [UWV47320.1]
CBM42 (1): N1236_05085 [UWV47888.1]
CBM42+GH43 (2): N1236_14360 [UWV48495.1]; N1236_11610 [UWV46212.1]
CBM48 (1): N1236_08495 [UWV45623.1]
CBM48+GH13 (1): N1236_14660 (GlgB) [UWV46763.1]
CBM50 (3): N1236_00095 [UWV46953.1]; N1236_00175 [UWV46969.1]; N1236_10130 (SafA) [UWV45934.1]
CBM50+CBM50 (1): N1236_02820 [UWV47468.1]
CBM50+CBM50+CBM50+CBM50 (1): N1236_02805 [UWV47467.1]
CBM50+CBM50+GH18 (1): N1236_12720 [UWV46420.1]
CBM54+GH16+CBM4+CBM4+CBM4+CBM4+CBM4 (1): N1236_02020 [UWV47318.1]
CBM61 (1): N1236_04055 (fragment) [UWV47693.1]
CBMnc (5): N1236_06800 [UWV48212.1]; N1236_03675 [UWV47621.1]; N1236_03325 [UWV47557.1]; N1236_14425 [UWV46720.1]; N1236_06140 [UWV48087.1]
CBMnc+GT39 (1): N1236_03320 [UWV47556.1]

This is Acetivibrio thermocellus M3.